Organism: Anthoceros agrestis
Source: MapMan bin assignment (PLAZA 5.0)

Genes assigned to this bin (2):
- AagrBONN_evm.TU.Sc2ySwM_117.291
- AagrBONN_evm.TU.Sc2ySwM_228.5516

MapMan bin: Nucleotide metabolism > pyrimidines > catabolism > pseudouridine catabolic pathway > pseudouridine kinase (PUKI)
Identifier: 6.2.4.7.1
Parent bin: Nucleotide metabolism > pyrimidines > catabolism > pseudouridine catabolic pathway
